Chagas disease - Herpailurus yagouaroundi (jaguarundi)
KEGG pathway pyu05142
Organism: Herpailurus yagouaroundi (jaguarundi) (Eukaryotes > Animals > Mammals > Carnivora)
Genes are placed on KEGG's reference pathway by orthology. The organism may not use every step.
Class: Human Diseases > Infectious disease: parasitic

Trypanosoma cruzi is an intracellular protozoan parasite that causes Chagas disease, also called American trypanosomiasis. The parasite life cycle involves hematophagous reduviid bugs as vectors. Once parasites enter the host body, they invade diverse host cells including cardiomyocytes. Establishment of infection depends on various parasite molecules such as cruzipain, oligopeptidase B, and trans-sialidase that activate Ca2+ signaling. Internalized parasites escape from the parasitophorous vacuole using secreted pore-forming TcTOX molecule and replicate in the cytosol. Multiplied parasites eventually lyse infected host cells and are released in the circulation. During these events, the parasites manipulate host innate immunity and elicit cardiomyocyte hypertrophy. T lymphocyte responses are also disturbed.

Interactions and regulation (reference wiring, genes placed by orthology):
TLR4 indirectly activates TICAM1.
TICAM1 indirectly induces expression of 121034394 [IFNB], CCL5 and 121017130 [CCL2].
IFNG activates IFNGR1/IFNGR2.
IFNGR1/IFNGR2 indirectly activates NOS2.
TNF activates TNFRSF1A.
TNFRSF1A indirectly activates NOS2.
The complex of TLR6 + 121026443 [TLR2]/121026463 [TLR2] activates MYD88.
MYD88 activates IRAK1/IRAK4.
MYD88 indirectly activates NOS2.
IRAK1/IRAK4 activates TRAF6.
TRAF6 indirectly activates MAP2K4 and IKBKG/CHUK/IKBKB.
TRAF6 indirectly activates MAPK3/MAPK1 and MAPK11 group (MAPK11, MAPK14, MAPK13, MAPK12) by phosphorylation.
MAP2K4 activates MAPK9/MAPK10/MAPK8 by phosphorylation.
MAPK9/MAPK10/MAPK8 activates FOS/JUN by phosphorylation.
FOS/JUN induces expression of 121034394 [IFNB], CCL5, 121017130 [CCL2], TNF, IL12A/IL12B, IL6, CXCL8/121034438 [IL8] and 121017092 [CCL3]/121017093 [CCL3].
MAPK11 group activates FOS/JUN.
MAPK11 group indirectly activates PPP2R1A group (PPP2R1A, PPP2R1B, PPP2R2B, PPP2R2D, PPP2R2C, PPP2R2A, PPP2CA, PPP2CB).
PPP2R1A group inhibits IRAK1/IRAK4 by dephosphorylation.
MAPK3/MAPK1 activates FOS/JUN.
IKBKG/CHUK/IKBKB phosphorylates NFKBIA.
NFKBIA dissociates from NFKB1/RELA.
NFKB1/RELA activates PPP2R1A group.
NFKB1/RELA induces expression of IL1B.
TLR9 activates MYD88.
GNA11 group (GNA11, GNA14, GNA15, 121013601 [GNAQ]) indirectly activates PLCB1 group (PLCB1, PLCB4, PLCB3, PLCB2).
IL10 indirectly inhibits NOS2.
TGFB1/TGFB2/TGFB3 indirectly inhibits NOS2.
ACE/121015251 [ACE] inhibits KNG1.
GNAI2 group (GNAI2, GNAI3, GNAI1, GNAO1) indirectly activates PLCB1 group.
GNAL/121019943 [GNAS]/121019944 [GNAS] indirectly activates ADCY1.
PIK3R2 group (PIK3R2, PIK3R1, PIK3R3, PIK3CD, PIK3CB, PIK3CA) activates AKT2/AKT3/AKT1 via Phosphatidylinositol-3,4,5-trisphosphate.
FASLG activates FAS.
FAS activates FADD.
FADD activates CASP8.
FADD binds CFLAR.
CFLAR inhibits CASP8.
TNFRSF1A indirectly activates FADD.
The complex of TGFBR1 + TGFBR2 activates SMAD2 by phosphorylation.
SMAD2 induces expression of SERPINE1.
FAS indirectly activates CASP8.
CASP8 indirectly activates NFKBIA.
NFKB1/RELA induces expression of IL2.
The complex of 121031448 [TRAV]/121028976 [TRBV] + CD3D group (CD3D, CD3E, CD3G, CD247) indirectly activates CASP8.

Genes:
PIK3CD (121020585): phosphatidylinositol 4,5-bisphosphate 3-kinase catalytic subunit delta isoform isoform X1 [K00922; EC 2.7.1.153]
PIK3CB (121033733): phosphatidylinositol 4,5-bisphosphate 3-kinase catalytic subunit beta isoform [K00922; EC 2.7.1.153]
PIK3CA (121034018): phosphatidylinositol 4,5-bisphosphate 3-kinase catalytic subunit alpha isoform [K00922; EC 2.7.1.153]
ACE (121015249): angiotensin-converting enzyme isoform X1 [K01283; EC 3.4.15.1]
121015251: LOW QUALITY PROTEIN: angiotensin-converting enzyme-like protein Ace3 [K01283; EC 3.4.15.1]
FADD (121023867): FAS-associated death domain protein [K02373]
NFKB1 (121031875): nuclear factor NF-kappa-B p105 subunit isoform X1 [K02580]
PIK3R2 (121011002): phosphatidylinositol 3-kinase regulatory subunit beta [K02649]
PIK3R1 (121014969): phosphatidylinositol 3-kinase regulatory subunit alpha isoform X1 [K02649]
PIK3R3 (121027050): phosphatidylinositol 3-kinase regulatory subunit gamma [K02649]
TNF (121022312): tumor necrosis factor [K03156]
TNFRSF1A (121021982): tumor necrosis factor receptor superfamily member 1A isoform X1 [K03158]
TRAF6 (121043535): TNF receptor-associated factor 6 [K03175; EC 2.3.2.27]
PPP2R1A (121018940): serine/threonine-protein phosphatase 2A 65 kDa regulatory subunit A alpha isoform [K03456]
PPP2R1B (121035373): serine/threonine-protein phosphatase 2A 65 kDa regulatory subunit A beta isoform isoform X1 [K03456]
KNG1 (121034124): kininogen-1 isoform X1 [K03898]
SERPINE1 (121017655): plasminogen activator inhibitor 1 [K03982]
PPP2R2B (121016084): serine/threonine-protein phosphatase 2A 55 kDa regulatory subunit B beta isoform isoform X1 [K04354]
PPP2R2D (121037402): serine/threonine-protein phosphatase 2A 55 kDa regulatory subunit B delta isoform [K04354]
PPP2R2C (121038670): protein phosphatase 2, regulatory subunit B, gamma isoform X1 [K04354]
PPP2R2A (121039831): serine/threonine-protein phosphatase 2A 55 kDa regulatory subunit B alpha isoform isoform X1 [K04354]
MAPK3 (121022226): mitogen-activated protein kinase 3 [K04371; EC 2.7.11.24]
MAPK1 (121023018): mitogen-activated protein kinase 1 [K04371; EC 2.7.11.24]
FOS (121032071): proto-oncogene c-Fos [K04379]
PPP2CA (121010704): serine/threonine-protein phosphatase 2A catalytic subunit alpha isoform [K04382; EC 3.1.3.16]
PPP2CB (121039795): serine/threonine-protein phosphatase 2A catalytic subunit beta isoform [K04382; EC 3.1.3.16]
TGFBR2 (121033562): TGF-beta receptor type-2 isoform X1 [K04388; EC 2.7.11.30]
FASLG (121015025): tumor necrosis factor ligand superfamily member 6 [K04389]
FAS (121016588): tumor necrosis factor receptor superfamily member 6 isoform X1 [K04390]
CASP8 (121030909): caspase-8 [K04398; EC 3.4.22.61]
MAP2K4 (121015745): dual specificity mitogen-activated protein kinase kinase 4 [K04430; EC 2.7.12.2]
MAPK9 (121010516): mitogen-activated protein kinase 9 isoform X1 [K04440; EC 2.7.11.24]
MAPK10 (121033019): mitogen-activated protein kinase 10 isoform X1 [K04440; EC 2.7.11.24]
MAPK8 (121036923): mitogen-activated protein kinase 8 isoform X1 [K04440; EC 2.7.11.24]
MAPK11 (121024845): mitogen-activated protein kinase 11 [K04441; EC 2.7.11.24]
MAPK14 (121029354): mitogen-activated protein kinase 14 isoform X1 [K04441; EC 2.7.11.24]
MAPK13 (121029356): mitogen-activated protein kinase 13 isoform X1 [K04441; EC 2.7.11.24]
MAPK12 (121040120): mitogen-activated protein kinase 12 [K04441; EC 2.7.11.24]
JUN (121027214): transcription factor AP-1 [K04448]
AKT2 (121011444): RAC-beta serine/threonine-protein kinase isoform X1 [K04456; EC 2.7.11.1]
AKT3 (121015111): RAC-gamma serine/threonine-protein kinase isoform X1 [K04456; EC 2.7.11.1]
AKT1 (121032358): RAC-alpha serine/threonine-protein kinase isoform X1 [K04456; EC 2.7.11.1]
CHUK (121037105): inhibitor of nuclear factor kappa-B kinase subunit alpha isoform X1 [K04467; EC 2.7.11.10]
SMAD2 (121032957): mothers against decapentaplegic homolog 2 isoform X1 [K04500]
IL1B (121044460): interleukin-1 beta [K04519]
GNAO1 (121045329): guanine nucleotide-binding protein G(o) subunit alpha [K04534]
GNAI2 (121011233): guanine nucleotide-binding protein G(i) subunit alpha-2 [K04630]
GNAI3 (121027636): guanine nucleotide-binding protein G(i) subunit alpha-3 [K04630]
GNAI1 (121028803): guanine nucleotide-binding protein G(i) subunit alpha-1 [K04630]
121019943: guanine nucleotide-binding protein G(s) subunit alpha isoform X1 [K04632]
121019944: neuroendocrine secretory protein 55 [K04632]
GNAL (121033198): guanine nucleotide-binding protein G(olf) subunit alpha isoform X1 [K04633]
121013601: guanine nucleotide-binding protein G(q) subunit alpha isoform X1 [K04634]
GNA11 (121021509): guanine nucleotide-binding protein subunit alpha-11 [K04635]
GNA14 (121013603): guanine nucleotide-binding protein subunit alpha-14 isoform X1 [K04636]
GNA15 (121021308): guanine nucleotide-binding protein subunit alpha-15 [K04637]
TGFBR1 (121034732): TGF-beta receptor type-1 isoform X1 [K04674; EC 2.7.11.30]
IFNG (121041076): interferon gamma [K04687]
CFLAR (121030906): CASP8 and FADD-like apoptosis regulator isoform X1 [K04724]
MYD88 (121033462): myeloid differentiation primary response protein MyD88 [K04729]
IRAK1 (121025099): interleukin-1 receptor-associated kinase 1 isoform X1 [K04730; EC 2.7.11.1]
IRAK4 (121038701): interleukin-1 receptor-associated kinase 4 isoform X1 [K04733; EC 2.7.11.1]
NFKBIA (121031656): NF-kappa-B inhibitor alpha [K04734]
RELA (121023959): transcription factor p65 [K04735]
IFNGR1 (121013404): interferon gamma receptor 1 [K05132]
IFNGR2 (121035991): interferon gamma receptor 2 [K05133]
IL6 (121028638): interleukin-6 isoform X1 [K05405]
IL12A (121033922): interleukin-12 subunit alpha isoform X1 [K05406]
121017092: C-C motif chemokine 3 [K05408]
121017093: C-C motif chemokine 3 [K05408]
121034394: interferon beta [K05415]
IL12B (121010131): interleukin-12 subunit beta isoform X1 [K05425]
IL2 (121030128): interleukin-2 [K05429]
IL10 (121022407): interleukin-10 [K05443]
TICAM1 (121021513): TIR domain-containing adapter molecule 1 [K05842]
PLCB1 (121012476): 1-phosphatidylinositol 4,5-bisphosphate phosphodiesterase beta-1 isoform X1 [K05858; EC 3.1.4.11]
PLCB4 (121012479): 1-phosphatidylinositol 4,5-bisphosphate phosphodiesterase beta-4 isoform X1 [K05858; EC 3.1.4.11]
PLCB3 (121023937): 1-phosphatidylinositol 4,5-bisphosphate phosphodiesterase beta-3 isoform X1 [K05858; EC 3.1.4.11]
PLCB2 (121041495): 1-phosphatidylinositol 4,5-bisphosphate phosphodiesterase beta-2 isoform X1 [K05858; EC 3.1.4.11]
CD3D (121035465): T-cell surface glycoprotein CD3 delta chain isoform X1 [K06450]
CD3E (121035463): T-cell surface glycoprotein CD3 epsilon chain [K06451]
CD3G (121035464): T-cell surface glycoprotein CD3 gamma chain [K06452]
CD247 (121015079): T-cell surface glycoprotein CD3 zeta chain isoform X1 [K06453]
IKBKB (121012848): inhibitor of nuclear factor kappa-B kinase subunit beta isoform X1 [K07209; EC 2.7.11.10]
IKBKG (121025049): NF-kappa-B essential modulator isoform X1 [K07210]
ADCY1 (121016977): adenylate cyclase type 1 [K08041; EC 4.6.1.1]
CALR (121014055): calreticulin isoform X1 [K08057]
121034438: interleukin 8 [K10030]
CXCL8 (121034479): interleukin-8 [K10030]
121026443: toll-like receptor 2 [K10159]
121026463: toll-like receptor 2 [K10159]
TLR4 (121034896): toll-like receptor 4 isoform X1 [K10160]
TLR9 (121016885): toll-like receptor 9 [K10161]
TLR6 (121036934): toll-like receptor 6 [K10169]
121031448: T cell receptor alpha chain V region [K10784]
121028976: T-cell receptor beta chain V region [K10785]
CCL5 (121017100): C-C motif chemokine 5 [K12499]
NOS2 (121017178): nitric oxide synthase, inducible isoform X1 [K13241; EC 1.14.13.39]
TGFB1 (121018482): transforming growth factor beta-1 proprotein isoform X1 [K13375]
TGFB2 (121020862): transforming growth factor beta-2 proprotein isoform X1 [K13376]
TGFB3 (121032078): transforming growth factor beta-3 proprotein isoform X1 [K13377]
121017130: C-C motif chemokine 2 [K14624]
